AGORA2 Clostridioides difficile ERR2221225: Pentose and glucuronate interconversions
Organism: Clostridioides difficile ERR2221225
7 reactions and 7 genes.

1. arabinose-5-phosphate isomerase (A5PISO), EC 5.3.1.13
   D-ribulose 5-phosphate(2-) <-> D-Arabinose 5-phosphate  (cytosol)
   Genes: ERR2221225.contigs.RAST.CDS.1313 or ERR2221225.contigs.RAST.CDS.3041

2. altronate hydrolase (ALTRH), EC 4.2.1.7
   D-Altronate -> 2-Dehydro-3-deoxy-D-gluconate + Water  (cytosol)
   Genes: ERR2221225.contigs.RAST.CDS.2946

3. Lacaldehyde reductase (R-propane-1,2-diol forming), NADPH (LCARRy), EC 1.1.1.21
   proton + (R)-lactaldehyde + Nicotinamide adenine dinucleotide phosphate - reduced <-> (R)-propane-1,2-diol + Nicotinamide adenine dinucleotide phosphate  (cytosol)
   Genes: ERR2221225.contigs.RAST.CDS.2601

4. L-ribulose-phosphate 4-epimerase (RBP4E), EC 5.1.3.4
   L-Ribulose 5-phosphate <-> D-xylulose 5-phosphate(2-)  (cytosol)
   Genes: ERR2221225.contigs.RAST.CDS.3374

5. Rhamnulokinase (RMK2), EC 2.7.1.5
   ATP + L-xylulose <-> ADP + proton + L-Xylulose 1-phosphate  (cytosol)
   Genes: ERR2221225.contigs.RAST.CDS.477

6. UDPglucoseNAD+ oxidoreductase (UDPGDr), EC 1.1.1.22
   Water + 2 Nicotinamide adenine dinucleotide + UDPglucose <-> 3 proton + 2 Nicotinamide adenine dinucleotide - reduced + UDP-D-glucuronate  (cytosol)

7. xylose isomerase (XYLI1), EC 5.3.1.5
   aldehydo-D-xylose <-> D-xylulose  (cytosol)
   Genes: ERR2221225.contigs.RAST.CDS.3077